TMEM258
Organism: Homo sapiens
Evidence: text mining, prediction, high-throughput screens or automatic expansion of pathway diagrams; not curated as such by hand
Identifier: P61165
Protein name: Dolichyl-diphosphooligosaccharide--protein glycosyltransferase subunit TMEM258

Text-mined or predicted regulation:
1. Transcription factors without a cited paper, each regulates transcription of TMEM258: E2F1, ELK4, GABPA, USF1 [ENCODE-proximal]; EP300 [ENCODE-distal]; ETS1 [PAZAR, DoRothEA confidence D]; THAP11 [ReMap, DoRothEA confidence D]